Organism: Dictyostelium discoideum

Inferred computationally, by protein orthology, from the curated human pathway; names of forms and residue numbers follow that pathway's proteins.

Steps in order:

(1) Hypophosphorylation of RNA Pol II CTD by FCP1P protein
Inputs: capped pre-mRNA:CBC:RNA Pol II (phosphorylated) complex + CTDP1 (DDB_G0271690) + TFIIH
Outputs: RNA Pol II (hypophosphorylated):capped pre-mRNA complex + TFIIH
Compartment: nucleoplasm
Catalyst: CTDP1 (DDB_G0271690), phosphoprotein phosphatase activity (EC 3.1.3.55)
Where:
  capped pre-mRNA:CBC:RNA Pol II (phosphorylated) complex = complex of RNA Polymerase II (phosphorylated):TFIIF:capped pre-mRNA, Cap Binding Complex (CBC)
  RNA Polymerase II (phosphorylated):TFIIF:capped pre-mRNA = complex of RNA polymerase II (phosphorylated):TFIIF complex, capped pre-mRNA
  RNA polymerase II (phosphorylated):TFIIF complex = complex of RNA Polymerase II holoenzyme complex (phosphorylated), TFIIF
  RNA Polymerase II holoenzyme complex (phosphorylated) = complex of POLR2K, POLR2B, POLR2H, POLR2L, POLR2C, POLR2J, POLR2F, p-S5(CTD)-POLR2A (polr2a), POLR2D, POLR2G, POLR2I (rpb9), POLR2E
  p-S5(CTD)-POLR2A (polr2a): with O-phospho-L-serine at 1843, O-phospho-L-serine at 1850, O-phospho-L-serine at 1857, O-phospho-L-serine at 1864, O-phospho-L-serine at 1871, O-phospho-L-serine at 1878, O-phospho-L-serine at 1892, O-phospho-L-serine at 1899, O-phospho-L-serine at 1906, O-phospho-L-serine at 1913, O-phospho-L-serine at 1920, O-phospho-L-serine at 1927, O-phospho-L-serine at 1934
  TFIIF = complex of GTF2F2, GTF2F1
  Cap Binding Complex (CBC) = complex of NCBP2, NCBP1
  TFIIH = complex of GTF2H1, GTF2H2, GTF2H5, ERCC2 (repD), GTF2H4, CAK, GTF2H3, ERCC3 (repB)
  CAK = complex of CDK7, MNAT1, cycH
  RNA Pol II (hypophosphorylated):capped pre-mRNA complex = complex of CTDP1 (DDB_G0271690), RNA Polymerase II holoenzyme complex (hypophosphorylated):TFIIF complex, Cap Binding Complex (CBC), capped pre-mRNA
  RNA Polymerase II holoenzyme complex (hypophosphorylated):TFIIF complex = complex of POLR2K, POLR2B, POLR2H, POLR2F, POLR2D, p-S5(CTD)-POLR2A (polr2a), POLR2G, POLR2L, POLR2C, POLR2J, TFIIF, POLR2I (rpb9), POLR2E
Evidence (PubMed): 12370301, 9765293
Follows, from another pathway: Recognition and binding of the mRNA cap by the cap-binding complex
Next: step 2

(2) DSIF complex binds to RNA Pol II (hypophosphorylated)
Inputs: DSIF complex + RNA Pol II (hypophosphorylated):capped pre-mRNA complex
Outputs: RNA Pol II (hypophosphorylated) complex bound to DSIF protein
Compartment: nucleoplasm
Where:
  DSIF complex = complex of spt4, phospho-spt5
  phospho-spt5: with phosphorylated residue
  RNA Pol II (hypophosphorylated) complex bound to DSIF protein = complex of DSIF complex, RNA Pol II (hypophosphorylated):capped pre-mRNA complex
Evidence (PubMed): 12653964, 9450929
Follows, from another pathway: Formation of DSIF complex

Participating genes (29): DDB_G0271690, cdk7, cycH, gtf2f1, gtf2f2, gtf2h1, gtf2h2, gtf2h3, gtf2h4, gtf2h5, mnat1, ncbp1, ncbp2, polr2a, polr2b, polr2c, polr2d, polr2e, polr2f, polr2g, polr2h, polr2j, polr2k, polr2l, repB, repD, rpb9, spt4, spt5

These steps make up the pathway: Formation of the Early Elongation Complex
Reactome R-DDI-113418; GO: transcription elongation by RNA polymerase II (GO:0006368)

Part of: RNA Polymerase II Transcription Elongation

Evidence (PubMed): 11940650, 10916156